A KEGG organism pathway
Organism: Agromyces larvae (Prokaryotes > Bacteria > Actinomycetota > Agromyces)
Genes are placed on KEGG's reference pathway by orthology. The organism may not use every step.

[Reactions]
* Dolichyl phosphate D-mannose + [Protein]-L-serine => (Man)1 (Ser/Thr)1. Dolichyl phosphate D-mannose + [Protein]-L-serine <=> Dolichyl phosphate + G13027 (R07620, EC 2.4.1.109). Catalysed by dolichyl-phosphate-mannose-protein mannosyltransferase: MTO99_08600.

The pathway described above: Mannose type O-glycan biosynthesis - Agromyces larvae
KEGG pathway alav00515
Class: Metabolism > Glycan biosynthesis and metabolism
